Amino acid metabolism > biosynthesis > aspartate family > aspartate-derived amino acids > isoleucine > threonine reactive imine intermediate deaminase (RidA)
Schrenkiella parvula, MapMan bin assignment (PLAZA 5.0)

Identifier: 4.1.2.2.8.1
Parent bin: Amino acid metabolism > biosynthesis > aspartate family > aspartate-derived amino acids > isoleucine

Genes assigned to this bin (1):
- Sp3g18400
